Pyridoxal phosphate biosynthesis in Thermacetogenium phaeum DSM 12270

Genome GCF_000305935.1 (Clostridia); 3 of 8 orthologous groups present.

- dxs, Deoxyxylulose-5-phosphate synthase (COG1154; EC 2.2.1.7): TPH_RS08115 (WP_015050711.1, 620 aa)
  D-glyceraldehyde 3-phosphate + pyruvate + H(+) = 1-deoxy-D-xylulose 5-phosphate + CO2
- SNZ1, Pyridoxal 5'-phosphate synthase subunit PdxS (COG0214; EC 4.3.3.6): TPH_RS00070 (WP_015049188.1, 294 aa)
  aldehydo-D-ribose 5-phosphate + D-glyceraldehyde 3-phosphate + L-glutamine = pyridoxal 5'-phosphate + L-glutamate + phosphate + 3 H2O + H(+)
- SNZ2, Pyridoxal 5'-phosphate synthase subunit PdxT (glutamine amidotransferase) (COG0311; EC 4.3.3.6): TPH_RS00075 (WP_028991231.1, 191 aa)
  aldehydo-D-ribose 5-phosphate + D-glyceraldehyde 3-phosphate + L-glutamine = pyridoxal 5'-phosphate + L-glutamate + phosphate + 3 H2O + H(+)
Not found in this genome: PdxB (COG1052), pdxA (COG1995), pdxJ (COG0854), pdxK (COG2240), pdxH (COG0259)
